Organism: Trichomonas vaginalis G3. Proteins placed by automatic annotation (unreviewed entries).

Sub-pathway: D-glyceraldehyde 3-phosphate and acetaldehyde from 2-deoxy-alpha-D-ribose 1-phosphate
Step 2 of 2: deoxyribose-phosphate aldolase (EC 4.1.2.4). Genes: TVAG_393280 (A2DYC4), TVAG_468210 (A2E0R0)
  2-deoxy-D-ribose 5-phosphate = D-glyceraldehyde 3-phosphate + acetaldehyde [RHEA:12821]

Pathway: 2-deoxy-D-ribose 1-phosphate degradation (carbohydrate degradation) in Trichomonas vaginalis G3.
